Glycogen biosynthesis in Exiguobacterium oxidotolerans

Class: Glycan biosynthesis. Proteins placed by automatic annotation (unreviewed entries).

Member: glucose-1-phosphate adenylyltransferase (EC 2.7.7.27). Genes: glgC (EXIGUO9Y_110084, A0A653I3K3)
  alpha-D-glucose 1-phosphate + ATP + H(+) = ADP-alpha-D-glucose + diphosphate [RHEA:12120]
Member: starch synthase (EC 2.4.1.21). Genes: glgA (EXIGUO9Y_110082, A0A653I363)
  [(1->4)-alpha-D-glucosyl](n) + ADP-alpha-D-glucose = [(1->4)-alpha-D-glucosyl](n+1) + ADP + H(+) [RHEA:18189]
